Organism: Duganella sacchari. Proteins placed by automatic annotation (unreviewed entries).

Member: gamma-glutamyltransferase (EC 2.3.2.2); glutathione gamma-glutamate hydrolase (EC 3.4.19.13). Genes: SAMN05192549_105393 (A0A1M7PTT0)
  an N-terminal (5-L-glutamyl)-[peptide] + an alpha-amino acid = 5-L-glutamyl amino acid + an N-terminal L-alpha-aminoacyl-[peptide] [RHEA:23904]
  glutathione + H2O = L-cysteinylglycine + L-glutamate [RHEA:28807]
  an S-substituted glutathione + H2O = an S-substituted L-cysteinylglycine + L-glutamate [RHEA:59468]
Member: glutathione gamma-glutamate hydrolase (EC 3.4.19.13); gamma-glutamyltransferase (EC 2.3.2.2). Genes: SAMN05192549_10963 (A0A1M7R100)
  glutathione + H2O = L-cysteinylglycine + L-glutamate [RHEA:28807]
  an N-terminal (5-L-glutamyl)-[peptide] + an alpha-amino acid = 5-L-glutamyl amino acid + an N-terminal L-alpha-aminoacyl-[peptide] [RHEA:23904]
  an S-substituted glutathione + H2O = an S-substituted L-cysteinylglycine + L-glutamate [RHEA:59468]

Pathway: glutathione metabolism (sulfur metabolism) in Duganella sacchari.
